Gut microbiome atlas model msp_1987: beta-Alanine metabolism
Organism: unclassified Muribaculaceae (metagenomic species pangenome msp_1987)
3 reactions.
The model file names no subsystems; reactions are grouped by the subsystem or pathway that their identifiers have in BiGG, VMH, KEGG or MetaCyc, so a group may be only a fragment of its pathway.

- L-Aspartate + H+ -> CO2 + beta-Alanine in the cytosol. L-Aspartate 1-carboxy-lyase (EC 4.1.1.11, 4.1.1.15), no gene assigned.
- ATP + beta-Alanine + Pantoate -> PPi + AMP + PAN in the cytosol. (R)-Pantoate:beta-alanine ligase (AMP-forming) (EC 6.3.2.1), no gene assigned.
- Acrylyl-CoA + FADH2 -> FAD + Propionyl-CoA in the cytosol. Propanoyl-CoA:(acceptor) 2,3-oxidoreductase (EC 1.3.99.3), no gene assigned.